Carbohydrate-active enzymes of one genome, by CAZy family (locus or protein name [GenBank protein]).
Glycoside Hydrolases (GH) in 278 proteins; GlycosylTransferases (GT) in 85 proteins; Polysaccharide Lyases (PL) in 30 proteins; Carbohydrate Esterases (CE) in 29 proteins; Carbohydrate-Binding Modules (CBM) in 31 proteins

GH2
  P2T61_26010 [WET86060.1]
  P2T61_08915 [WET87771.1]
  P2T61_04435 [WET86921.1]
  P2T61_08990 [WET87785.1]
  P2T61_12020 [WET88350.1]
  P2T61_09030 [WET87793.1]
  P2T61_10880 [WET88135.1]
  P2T61_04995 [WET87032.1]
  P2T61_10365 [WET88042.1]
  P2T61_08250 [WET87644.1]
  P2T61_12035 [WET88353.1]
  P2T61_11885 [WET88328.1]
  P2T61_02265 (GalB) [WET86511.1]
  P2T61_05125 [WET87058.1]
  P2T61_22405 [WET85383.1]
  P2T61_22300 [WET85363.1]
  P2T61_15720 [WET84133.1]
  P2T61_17860 [WET84538.1]
  P2T61_22295 [WET85362.1]
GH2+CBM32
  P2T61_05405 [WET87113.1]
GH2+CBMnc
  P2T61_06925 [WET87396.1]
  P2T61_15110 [WET84017.1]
GH3
  P2T61_11860 [WET88323.1]
  P2T61_07065 [WET87424.1]
  P2T61_10495 [WET88066.1]
  P2T61_09240 [WET87831.1]
  P2T61_10550 (BglX) [WET88438.1]
  P2T61_12040 [WET88354.1]
  P2T61_01050 [WET86279.1]
  P2T61_01060 (BglX) [WET86281.1]
  P2T61_11855 [WET88322.1]
  P2T61_08285 (BglX) [WET87651.1]
  P2T61_07775 [WET87558.1]
  P2T61_10555 [WET88076.1]
  P2T61_07990 (BglX) [WET87598.1]
  P2T61_12435 (BglX) [WET83520.1]
  P2T61_18760 [WET84709.1]
  P2T61_13605 [WET83735.1]
GH5
  P2T61_10905 [WET88445.1]
  P2T61_10875 [WET88134.1]
  P2T61_10885 [WET88136.1]
  P2T61_07710 [WET87545.1]
  P2T61_14265 [WET83860.1]
  P2T61_14330 [WET83873.1]
GH10
  P2T61_17695 [WET84507.1]
GH10+CBM4+CBM4+GH10
  P2T61_07720 [WET87547.1]
GH13
  P2T61_23405 [WET88497.1]
  P2T61_07280 [WET87464.1]
  P2T61_23415 [WET85571.1]
  P2T61_17680 (PulA) [WET84504.1]
GH16
  P2T61_10515 [WET88070.1]
GH18
  P2T61_01675 [WET86395.1]
  P2T61_09910 [WET87955.1]
  P2T61_05695 [WET87169.1]
  P2T61_10785 [WET88117.1]
  P2T61_08100 [WET87617.1]
  P2T61_05730 [WET87176.1]
  P2T61_07110 [WET87433.1]
  P2T61_07080 [WET87427.1]
  P2T61_21700 [WET85249.1]
  P2T61_21670 [WET85243.1]
  P2T61_15930 [WET84175.1]
  P2T61_17830 [WET84532.1]
  P2T61_20860 [WET85088.1]
GH20
  P2T61_07405 [WET87488.1]
  P2T61_26000 [WET86058.1]
  P2T61_22250 [WET88491.1]
  P2T61_26005 [WET86059.1]
  P2T61_04075 [WET86853.1]
  P2T61_07855 [WET87573.1]
  P2T61_09890 [WET87952.1]
  P2T61_21075 [WET85130.1]
  P2T61_16415 [WET84269.1]
  P2T61_14270 [WET83861.1]
  P2T61_17855 [WET84537.1]
  P2T61_16420 [WET84270.1]
GH23
  P2T61_03140 [WET86679.1]
  P2T61_01080 [WET88518.1]
GH23+CBM50
  P2T61_05630 [WET87157.1]
GH24
  P2T61_11615 [WET88277.1]
  P2T61_20110 [WET84953.1]
  P2T61_22075 [WET85320.1]
  P2T61_23515 [WET85590.1]
GH25
  P2T61_00670 [WET86206.1]
GH27+CBM35
  P2T61_13305 [WET83678.1]
GH28
  P2T61_05145 [WET87062.1]
  P2T61_01425 [WET86350.1]
  P2T61_04985 [WET87030.1]
  P2T61_01375 [WET86340.1]
  P2T61_05110 [WET87055.1]
  P2T61_04750 [WET86984.1]
  P2T61_04815 [WET86997.1]
  P2T61_01330 [WET86331.1]
  P2T61_04625 [WET86959.1]
  P2T61_05135 [WET87060.1]
  P2T61_21780 [WET85265.1]
GH29
  P2T61_11990 [WET88344.1]
  P2T61_17865 [WET84539.1]
  P2T61_17145 [WET84404.1]
  P2T61_16930 [WET84364.1]
GH30
  P2T61_10815 [WET88444.1]
  P2T61_09250 [WET87833.1]
  P2T61_01305 [WET86326.1]
GH31
  P2T61_06930 [WET87397.1]
  P2T61_00500 [WET86176.1]
  P2T61_10405 [WET88436.1]
  P2T61_11140 [WET88184.1]
  P2T61_07765 [WET87556.1]
GH32
  P2T61_07860 [WET87574.1]
  P2T61_17230 [WET84420.1]
  P2T61_17235 [WET84421.1]
  P2T61_17205 [WET84415.1]
GH33
  P2T61_18730 [WET84703.1]
  P2T61_18750 [WET84707.1]
GH35+CBM32
  P2T61_07545 [WET87512.1]
GH36
  P2T61_09055 [WET87798.1]
  P2T61_12025 [WET88351.1]
  P2T61_08540 [WET87698.1]
  P2T61_12420 [WET83517.1]
GH36+GH173
  P2T61_09060 [WET87799.1]
GH38
  P2T61_05415 [WET87115.1]
GH42
  P2T61_05115 [WET87056.1]
  P2T61_14325 [WET83872.1]
  P2T61_12440 [WET83521.1]
GH43
  P2T61_00390 [WET86156.1]
  P2T61_07505 [WET88408.1]
  P2T61_00400 [WET86158.1]
  P2T61_10810 [WET88122.1]
  P2T61_08925 [WET87773.1]
  P2T61_11135 [WET88183.1]
  P2T61_00425 [WET86162.1]
  P2T61_10540 [WET88075.1]
  P2T61_08320 [WET87658.1]
  P2T61_10355 [WET88040.1]
  P2T61_08245 [WET87643.1]
  P2T61_07540 [WET87511.1]
  P2T61_10275 [WET88024.1]
  P2T61_14315 [WET83870.1]
  P2T61_17700 [WET84508.1]
  P2T61_12450 [WET83523.1]
  P2T61_12445 [WET83522.1]
  P2T61_21765 [WET85262.1]
  P2T61_15680 [WET84125.1]
GH43+CBM6
  P2T61_07755 [WET87554.1]
  P2T61_07700 [WET87543.1]
GH43+CBM91
  P2T61_07750 [WET87553.1]
  P2T61_04635 [WET86961.1]
  P2T61_07780 [WET87559.1]
  P2T61_07770 [WET87557.1]
  P2T61_01255 [WET86316.1]
GH43+GH43+CBMnc
  P2T61_05120 [WET87057.1]
GH50
  P2T61_06945 [WET87400.1]
  P2T61_15115 [WET88461.1]
  P2T61_15120 [WET84018.1]
  P2T61_15690 [WET84127.1]
GH51
  P2T61_10345 [WET88038.1]
  P2T61_01310 (fragment) [WET86327.1]
  P2T61_07535 [WET87510.1]
  P2T61_00465 [WET86169.1]
  P2T61_00395 [WET86157.1]
GH57
  P2T61_04235 [WET86885.1]
GH65
  P2T61_11105 [WET88177.1]
GH66
  P2T61_10400 [WET88048.1]
GH67
  P2T61_17705 [WET84509.1]
GH73
  P2T61_11445 [WET88244.1]
GH73+CBM50
  P2T61_18360 [WET84629.1]
GH76
  P2T61_08205 [WET87635.1]
  P2T61_09360 [WET87854.1]
  P2T61_06880 [WET88404.1]
  P2T61_06850 [WET87383.1]
  P2T61_08220 [WET87638.1]
  P2T61_15825 [WET84154.1]
  P2T61_15820 [WET84153.1]
GH78
  P2T61_10855 [WET88130.1]
  P2T61_05395 [WET87111.1]
  P2T61_10115 [WET87994.1]
  P2T61_09025 [WET87792.1]
  P2T61_21775 [WET85264.1]
  P2T61_12425 (fragment) [WET83518.1]
  P2T61_22210 [WET85347.1]
GH78+GH33
  P2T61_21815 [WET85272.1]
GH88
  P2T61_08910 [WET87770.1]
  P2T61_06405 [WET87305.1]
  P2T61_09990 [WET87970.1]
  P2T61_02315 [WET86521.1]
  P2T61_01250 [WET86315.1]
GH88+GH154
  P2T61_15685 [WET84126.1]
GH89
  P2T61_12160 [WET88378.1]
  P2T61_12180 [WET88382.1]
GH92
  P2T61_05830 [WET87195.1]
  P2T61_04265 [WET86891.1]
  P2T61_08195 [WET87633.1]
  P2T61_05845 [WET87198.1]
  P2T61_05670 [WET87164.1]
  P2T61_05840 [WET87197.1]
  P2T61_05335 [WET87099.1]
  P2T61_00540 [WET88515.1]
  P2T61_05410 [WET87114.1]
  P2T61_06895 [WET87391.1]
  P2T61_06870 [WET87387.1]
  P2T61_05655 [WET88398.1]
  P2T61_05340 [WET87100.1]
  P2T61_05675 [WET87165.1]
  P2T61_10150 [WET88001.1]
  P2T61_21730 [WET85255.1]
  P2T61_15830 [WET84155.1]
  P2T61_14225 [WET83852.1]
GH95
  P2T61_07690 [WET87541.1]
  P2T61_09935 [WET87960.1]
  P2T61_12295 [WET83498.1]
  P2T61_21830 [WET85275.1]
GH97
  P2T61_12050 [WET88356.1]
  P2T61_07760 [WET87555.1]
  P2T61_05825 [WET87194.1]
  P2T61_07530 [WET87509.1]
  P2T61_07285 [WET87465.1]
  P2T61_01350 [WET86335.1]
  P2T61_02685 [WET86592.1]
  P2T61_14335 [WET83874.1]
GH99
  P2T61_04260 [WET86890.1]
GH105
  P2T61_11865 [WET88324.1]
  P2T61_04665 [WET86967.1]
  P2T61_05035 [WET87040.1]
  P2T61_05260 [WET87084.1]
  P2T61_05025 [WET87038.1]
  P2T61_21825 [WET85274.1]
  P2T61_15665 [WET84122.1]
GH106
  P2T61_05390 [WET87110.1]
  P2T61_05150 [WET87063.1]
  P2T61_22390 [WET85380.1]
GH109
  P2T61_04425 [WET88396.1]
GH115
  P2T61_07685 [WET87540.1]
GH117
  P2T61_04965 [WET87026.1]
GH123
  P2T61_12550 [WET83543.1]
GH125
  P2T61_08190 [WET88415.1]
  P2T61_06885 [WET87389.1]
  P2T61_09365 [WET87855.1]
GH127
  P2T61_22200 [WET85345.1]
GH130
  P2T61_10865 [WET88132.1]
  P2T61_05330 [WET87098.1]
  P2T61_06890 [WET87390.1]
  P2T61_09835 [WET87941.1]
  P2T61_21725 [WET85254.1]
GH133
  P2T61_04245 [WET86887.1]
GH137+GH2+CBM57+CBM97
  P2T61_22280 [WET85359.1]
GH138
  P2T61_22275 [WET85358.1]
GH139
  P2T61_22400 [WET85382.1]
GH140
  P2T61_10870 [WET88133.1]
  P2T61_21820 [WET85273.1]
GH141
  P2T61_00505 [WET86177.1]
  P2T61_22205 [WET85346.1]
GH143+GH142
  P2T61_21770 [WET85263.1]
GH144
  P2T61_10545 [WET88437.1]
  P2T61_07995 [WET88411.1]
GH146
  P2T61_01295 [WET86324.1]
  P2T61_00460 [WET86168.1]
GH154
  P2T61_07510 [WET87505.1]
  P2T61_15675 [WET84124.1]
  P2T61_15670 [WET84123.1]
GH158
  P2T61_01040 [WET86277.1]
GH163
  P2T61_09165 [WET87819.1]
  P2T61_21715 [WET85252.1]
GH171
  P2T61_15545 [WET84100.1]
GH172
  P2T61_10910 [WET88140.1]
GH173
  P2T61_09045 [WET87796.1]
GH182
  P2T61_11110 [WET88178.1]
  P2T61_19275 [WET84800.1]
GH195
  P2T61_10170 [WET88005.1]
GHnc
  P2T61_10165 [WET88004.1]
GT1
  P2T61_00890 [WET86248.1]
GT2
  P2T61_25135 [WET85895.1]
  P2T61_24730 [WET85817.1]
  P2T61_08740 [WET87736.1]
  P2T61_00300 (fragment) [WET86138.1]
  P2T61_08775 [WET87743.1]
  P2T61_07660 [WET87535.1]
  P2T61_00185 [WET86116.1]
  P2T61_08770 [WET87742.1]
  P2T61_08745 [WET87737.1]
  P2T61_15440 [WET88464.1]
  P2T61_00190 [WET86117.1]
  P2T61_24740 [WET85819.1]
  P2T61_08670 [WET87722.1]
  P2T61_09155 [WET87817.1]
  P2T61_00810 [WET86232.1]
  P2T61_25075 [WET85883.1]
  P2T61_07330 [WET87474.1]
  P2T61_25170 [WET85902.1]
  P2T61_02720 [WET86598.1]
  P2T61_25080 [WET85884.1]
  P2T61_05995 [WET87227.1]
  P2T61_11025 [WET88162.1]
  P2T61_25155 [WET85899.1]
  P2T61_20490 [WET85021.1]
  P2T61_13910 [WET83792.1]
  P2T61_13925 [WET83795.1]
  P2T61_13900 [WET83790.1]
  P2T61_13930 (fragment) [WET83796.1]
  P2T61_13945 [WET83799.1]
GT2+GTnc
  P2T61_08750 [WET87738.1]
GT3
  P2T61_20800 [WET85077.1]
GT4
  P2T61_00205 [WET86119.1]
  P2T61_25085 [WET85885.1]
  P2T61_24775 [WET85825.1]
  P2T61_02125 [WET86483.1]
  P2T61_24725 [WET85816.1]
  P2T61_23810 [WET85647.1]
  P2T61_08815 [WET87751.1]
  P2T61_23825 [WET85650.1]
  P2T61_11030 [WET88163.1]
  P2T61_25150 [WET85898.1]
  P2T61_08735 [WET87735.1]
  P2T61_24735 [WET85818.1]
  P2T61_08795 [WET87747.1]
  P2T61_04240 [WET86886.1]
  P2T61_23815 [WET85648.1]
  P2T61_02130 [WET86484.1]
  P2T61_08755 [WET87739.1]
  P2T61_00270 [WET86132.1]
  P2T61_23790 [WET85643.1]
  P2T61_00850 (fragment) [WET86240.1]
  P2T61_02140 [WET86486.1]
  P2T61_00235 [WET86125.1]
  P2T61_13885 [WET83787.1]
  P2T61_20505 (fragment) [WET85024.1]
  P2T61_13890 [WET83788.1]
  P2T61_13880 [WET83786.1]
  P2T61_20510 (fragment) [WET85025.1]
  P2T61_20500 [WET85023.1]
GT5
  P2T61_04225 (fragment) [WET86883.1]
GT9
  P2T61_08810 [WET87750.1]
GT11
  P2T61_02155 [WET86489.1]
  P2T61_24770 [WET85824.1]
GT19
  P2T61_05605 (LpxB) [WET87152.1]
GT28
  P2T61_08390 (MurG) [WET87669.1]
GT30
  P2T61_12570 [WET83547.1]
GT32
  P2T61_00275 [WET86133.1]
GT35
  P2T61_14790 (GlgP) [WET83957.1]
  P2T61_20805 [WET85078.1]
GT51
  P2T61_23750 [WET85636.1]
  P2T61_25650 (MtgA) [WET85993.1]
  P2T61_01165 (PbpC) [WET86300.1]
  P2T61_13540 [WET83722.1]
GT119
  P2T61_06730 (RodA) [WET87360.1]
  P2T61_08385 [WET87668.1]
GT129
  P2T61_13895 [WET83789.1]
GTnc
  P2T61_08655 [WET87719.1]
  P2T61_11035 [WET88164.1]
  P2T61_11050 [WET88167.1]
  P2T61_25130 [WET85894.1]
  P2T61_08820 [WET87752.1]
  P2T61_13905 [WET83791.1]
  P2T61_18700 [WET84697.1]
PL1
  P2T61_04800 [WET86994.1]
  P2T61_05220 [WET87077.1]
  P2T61_05215 [WET87076.1]
  P2T61_22415 [WET85384.1]
  P2T61_21755 [WET85260.1]
PL6
  P2T61_10430 [WET88053.1]
PL8
  P2T61_09135 [WET87813.1]
  P2T61_08900 [WET87768.1]
PL9
  P2T61_04900 (fragment) [WET87014.1]
PL10
  P2T61_15055 (PelA) [WET84006.1]
PL11
  P2T61_04990 [WET87031.1]
  P2T61_05030 [WET87039.1]
  P2T61_05055 [WET87044.1]
  P2T61_04905 [WET87015.1]
PL12
  P2T61_23795 [WET85644.1]
  P2T61_02295 [WET86517.1]
  P2T61_02320 [WET86522.1]
PL13
  P2T61_02255 [WET86509.1]
PL15
  P2T61_06360 [WET87296.1]
  P2T61_06380 [WET87300.1]
  P2T61_02345 [WET86527.1]
PL17
  P2T61_10435 [WET88054.1]
PL26
  P2T61_05050 [WET87043.1]
PL29
  P2T61_08880 [WET87764.1]
PL33
  P2T61_03660 [WET86775.1]
PL35
  P2T61_10000 [WET87972.1]
  P2T61_09995 [WET87971.1]
PL38
  P2T61_10455 [WET88058.1]
PL40
  P2T61_01455 [WET86355.1]
PL42
  P2T61_07500 [WET87504.1]
CE4
  P2T61_09585 [WET87897.1]
  P2T61_05975 [WET87223.1]
CE6+CBM48+CEnc
  P2T61_07705 [WET87544.1]
CE7
  P2T61_09095 [WET87806.1]
  P2T61_11880 [WET88327.1]
  P2T61_13465 [WET83707.1]
CE8
  P2T61_05255 [WET87083.1]
CE9
  P2T61_07870 (NagA) [WET87576.1]
  P2T61_24390 (NagA) [WET85758.1]
  P2T61_24395 (NagA) [WET85759.1]
CE11
  P2T61_04560 [WET86946.1]
CE12
  P2T61_05130 [WET87059.1]
CE12+CE12
  P2T61_05040 [WET87041.1]
CE12+CE8
  P2T61_05250 [WET87082.1]
CE19
  P2T61_21785 [WET85266.1]
CE20
  P2T61_26085 [WET86073.1]
  P2T61_10845 [WET88128.1]
  P2T61_26065 [WET86069.1]
  P2T61_05345 [WET87101.1]
  P2T61_10015 [WET87975.1]
  P2T61_08295 [WET87653.1]
  P2T61_22395 [WET85381.1]
  P2T61_15715 [WET84132.1]
  P2T61_17685 [WET84505.1]
CE20+GH105
  P2T61_04810 [WET86996.1]
CEnc
  P2T61_07830 [WET87569.1]
  P2T61_06920 [WET87395.1]
CBM6
  P2T61_01420 [WET86349.1]
CBM20+CBM20+GH77
  P2T61_15460 [WET84083.1]
CBM50
  P2T61_06140 [WET87255.1]
  P2T61_22650 [WET85428.1]
CBM50+CBM50+CBM50
  P2T61_24930 [WET85854.1]
CBM62
  P2T61_04690 [WET86972.1]
CBM93+GH33
  P2T61_26015 [WET86061.1]
CBM98+CBM48+GH13
  P2T61_07310 [WET87470.1]
CBMnc
  P2T61_12005 [WET88347.1]
CBMnc+CBMnc+CBM96
  P2T61_15710 [WET84131.1]

This is Bacteroides xylanisolvens AY11-1.